Organism: Anthoceros agrestis
Source: MapMan bin assignment (PLAZA 5.0)

Genes assigned to this bin (1):
- AagrBONN_evm.TU.Sc2ySwM_228.3551

MapMan bin: Solute transport > primary active transport > VHP PPase family > proton-translocating pyrophosphatase (VHP2)
Identifier: 24.1.4.2
Parent bin: Solute transport > primary active transport > VHP PPase family
